# RNA polymerase - Mycobacterium tuberculosis H37Rv
KEGG pathway mtu03020
Organism: Mycobacterium tuberculosis H37Rv (Prokaryotes > Bacteria > Actinomycetota > Mycobacterium)
Derived from the reference map by orthology, which does not show that the pathway is active here.
Class: Genetic Information Processing > Transcription

Genes
rpoB (Rv0667): DNA-directed RNA polymerase subunit beta [K03043; EC 2.7.7.6]
rpoC (Rv0668): DNA-directed RNA polymerase subunit beta' [K03046; EC 2.7.7.6]
rpoZ (Rv1390): DNA-directed RNA polymerase subunit omega [K03060; EC 2.7.7.6]
rpoA (Rv3457c): DNA-directed RNA polymerase subunit alpha [K03040; EC 2.7.7.6]

References
Zhang G et al. Crystal structure of Thermus aquaticus core RNA polymerase at 3.3 A resolution. Cell 98:811-824 (1999) doi:10.1016/S0092-8674(00)81515-9
Cramer P et al. Architecture of RNA polymerase II and implications for the transcription mechanism. Science 288:640-649 (2000) doi:10.1126/science.288.5466.640
Hirata A and Murakami KS. Archaeal RNA polymerase. Curr Opin Struct Biol 19:724-31 (2009) doi:10.1016/j.sbi.2009.10.006
Cramer P et al. Structure of eukaryotic RNA polymerases. Annu Rev Biophys 37:337-52 (2008) doi:10.1146/annurev.biophys.37.032807.130008
Hillen HS et al. Structural Basis of Poxvirus Transcription: Transcribing and Capping Vaccinia Complexes. Cell 179:1525-1536.e12 (2019) doi:10.1016/j.cell.2019.11.023
